Organism: Marinomonas aquiplantarum. Proteins placed by automatic annotation (unreviewed entries).

Member: 3-deoxy-8-phosphooctulonate synthase (EC 2.5.1.55). Genes: kdsA (DFP76_102347, A0A366D4Q7)
  D-arabinose 5-phosphate + phosphoenolpyruvate + H2O = 3-deoxy-alpha-D-manno-2-octulosonate-8-phosphate + phosphate [RHEA:14053]
Member: acyl-Kdo2-lipid IVA acyltransferase (EC 2.3.1.243). Genes: lpxM (DFP76_101481, A0A366D9T5)
  an alpha-Kdo-(2->4)-alpha-Kdo-(2->6)-(acyl)-lipid IVA + a fatty acyl-[ACP] = an alpha-Kdo-(2->4)-alpha-Kdo-(2->6)-lipid A + holo-[ACP] [RHEA:69400]

Pathway: lipopolysaccharide biosynthesis (bacterial outer membrane biogenesis) in Marinomonas aquiplantarum.
